A KEGG organism pathway
Organism: Thermovibrio ammonificans (Prokaryotes > Bacteria > Aquificota > Thermovibrio)
Projected from a reference pathway through KEGG orthologs, so not all of it need apply to this organism.

[Genes]
* Theam_1502: DNA polymerase III, alpha subunit [K02337; EC 2.7.7.7]
* Theam_0994: DNA polymerase III, subunits gamma and tau [K02343; EC 2.7.7.7]
* Theam_0411: DNA polymerase III, delta prime subunit [K02341; EC 2.7.7.7]
* Theam_1715: DNA polymerase III delta [K02340; EC 2.7.7.7]
* Theam_0007: DNA polymerase III, beta subunit [K02338; EC 2.7.7.7]
* Theam_0002: replicative DNA helicase [K02314; EC 5.6.2.3]
* Theam_0724: DNA primase [K02316; EC 2.7.7.101]
* Theam_1831: single-strand binding protein [K03111]
* Theam_0300: single-strand binding protein [K03111]
* Theam_1546: Ribonuclease H [K03470; EC 3.1.26.4]
* Theam_0945: ribonuclease HIII [K03471; EC 3.1.26.4]
* Theam_0800: DNA polymerase I [K02335; EC 2.7.7.7]
* Theam_0873: DNA ligase, NAD-dependent [K01972; EC 6.5.1.2]

The pathway described above: DNA replication - Thermovibrio ammonificans
KEGG pathway tam03030
Class: Genetic Information Processing > Replication and repair
